MapMan bin: Protein modification > ADP-ribosylation > poly(ADP-ribose) glycohydrolase (PARG)
Species: Olea europaea
Database: MapMan bin assignment (PLAZA 5.0)
Identifier: 18.5.2
Parent bin: Protein modification > ADP-ribosylation

Genes assigned to this bin (2):
- Oeu050305.2
- Oeu022914.1
